Selenocysteinyl-tRNA(Sec) biosynthesis in Candidatus Pantoea soli

Class: Aminoacyl-tRNA biosynthesis. Proteins placed by automatic annotation (unreviewed entries).

Sub-pathway: L-seryl-tRNA(Sec) from L-serine and tRNA(Sec)
Step 1 of 1: serine--tRNA ligase (EC 6.1.1.11). Genes: serS (D8B20_06205, A0A518XBC2)
  tRNA(Sec) + L-serine + ATP = L-seryl-tRNA(Sec) + AMP + diphosphate + H(+) [RHEA:42580]
  tRNA(Ser) + L-serine + ATP = L-seryl-tRNA(Ser) + AMP + diphosphate + H(+) [RHEA:12292]

Sub-pathway: selenocysteinyl-tRNA(Sec) from L-seryl-tRNA(Sec) (bacterial route)
Step 1 of 1: L-seryl-tRNA(Sec) selenium transferase (EC 2.9.1.1). Genes: selA (D8B20_00285, A0A518XH80)
  L-seryl-tRNA(Sec) + selenophosphate + H(+) = L-selenocysteinyl-tRNA(Sec) + phosphate [RHEA:22728]
